Target: Gja5
Organism: Mus musculus (translated from human by orthology)
Identifier: Q01231
Protein name: Gap junction alpha-5 protein

Regulation collected from pathway and interaction resources:
Gja1 (Gap junction alpha-1 protein) acts on Gja5 [CellChatDB, CellPhoneDB, HPRD, SPIKE; PMID 15094344, 32532966, 11557558, 16189514]
Gja3 (Gap junction alpha-3 protein) acts on Gja5 [CellChatDB, CellPhoneDB; PMID 15094344, 32532966]
Gja5 (Gap junction alpha-5 protein) acts on Gja5 [CellChatDB, CellPhoneDB; PMID 15094344, 32532966]
Gjc1 (Gap junction gamma-1 protein) acts on Gja5 [CellChatDB, CellPhoneDB; PMID 15094344, 32532966]
Prkaca (cAMP-dependent protein kinase catalytic subunit alpha) activates Gja5 [HPRD, HPRD-phos, PhosphoPoint, PhosphoSite, SIGNOR, iPTMnet; PMID 10728420]
Sp1 induces transcription of Gja5 [ExTRI, GEREDB, NTNU.Curated; PMID 11890673, 15537493, 17050003, 18463230]
Nkx2-5 (Homeobox protein Nkx-2.5) induces transcription of Gja5 [ExTRI, GOA; PMID 15158141, 15537493, 15649947]
Tbx5 (T-box transcription factor TBX5) induces transcription of Gja5 [ExTRI, TRRUST, DoRothEA confidence D; PMID 15158141, 15537493, 18451335]
Gata4 (Transcription factor GATA-4) induces transcription of Gja5 [ExTRI, NTNU.Curated; PMID 15537493, 17050003]
Sp3 (Transcription factor Sp3) induces transcription of Gja5 [ExTRI, NTNU.Curated; PMID 10912461, 11890673]
Ctnnb1 (Catenin beta-1) represses transcription of Gja5 [TFactS; PMID 16132617]
Irx3 (Iroquois-class homeodomain protein IRX-3) induces transcription of Gja5 [ExTRI, NTNU.Curated; PMID 21825130]
Tbx2 (T-box transcription factor TBX2) induces transcription of Gja5 [GOA; PMID 15459098]
Phosphorylation at Thr120 by Prkaca [SIGNOR; PMID 10728420]
Phosphorylation at Ser345 by Prkaca [HPRD, KEA, SIGNOR; PMID 10728420]